# Predicted complex FCGR1A-PCDH12-PCDH17
Organism: Homo sapiens
Complex Portal accession: CPX-14479

Components:
1. PCDH17 (Protocadherin-17, UniProt O14917)
2. FCGR1A (High affinity immunoglobulin gamma Fc receptor I, UniProt P12314)
3. PCDH12 (Protocadherin-12, UniProt Q9NPG4)

hu.MAP: huMAP3_11812.1
Evidence: machine learning method evidence used in automatic assertion (ECO:0008004)